A KEGG organism pathway
Organism: Streptomyces cyaneochromogenes (Prokaryotes > Bacteria > Actinomycetota > Streptomyces)
Genes are placed on KEGG's reference pathway by orthology. The organism may not use every step.

[Reaction sequence 1 (genes listed for only part of it)]
(1) Pyruvate => (R)-2-Methylmalate. Reaction R07399. No gene is listed for this step.
(2) (R)-2-Methylmalate <=> 2-Methylmaleate. (R)-2-Methylmalate <=> 2-Methylmaleate + H2O (R03896, EC 4.2.1.35). Catalysed by 3-isopropylmalate/(R)-2-methylmalate dehydratase large subunit: leuC (EJ357_32795); 3-isopropylmalate/(R)-2-methylmalate dehydratase small subunit: leuD (EJ357_32800).
(3) 2-Methylmaleate <=> D-erythro-3-Methylmalate. 2-Methylmaleate + H2O <=> D-erythro-3-Methylmalate (R03898, EC 4.2.1.35). Catalysed by 3-isopropylmalate/(R)-2-methylmalate dehydratase large subunit: leuC; 3-isopropylmalate/(R)-2-methylmalate dehydratase small subunit: leuD.
(4) D-erythro-3-Methylmalate <=> 2-Oxobutanoate. 2-Oxobutanoate + CO2 + NADH + H+ <=> D-erythro-3-Methylmalate + NAD+ (R00994, EC 1.1.1.85). Catalysed by 3-isopropylmalate dehydrogenase: EJ357_32540.

[Further reactions]
* Pyruvate => Parapyruvate. Parapyruvate <=> 2 Pyruvate (R00008, EC 4.1.3.17). Catalysed by 4-hydroxy-4-methyl-2-oxoglutarate aldolase: EJ357_41220.
* Pyruvate => (S)-2-Acetolactate. (S)-2-Acetolactate + CO2 <=> 2 Pyruvate (R00226, EC 2.2.1.6). Catalysed by acetolactate synthase I/II/III large subunit: EJ357_16725, EJ357_32455; acetolactate synthase I/III small subunit: ilvN (EJ357_32460).
* Itaconate <=> Itaconyl-CoA. ATP + Itaconate + CoA <=> ADP + Orthophosphate + Itaconyl-CoA (R02404, EC 6.2.1.5). Catalysed by succinyl-CoA synthetase alpha subunit: sucD (EJ357_28365), sucD (EJ357_39405); succinyl-CoA synthetase beta subunit: EJ357_28360, EJ357_39400.
* Itaconyl-CoA <=> Itaconate. Succinyl-CoA + Itaconate <=> Succinate + Itaconyl-CoA (R02407, EC 2.8.3.-). Catalysed by itaconate CoA-transferase: EJ357_04070.
* (S)-2-Methylmalate <=> (3S)-Citramalyl-CoA. Succinyl-CoA + (S)-2-Methylmalate <=> Succinate + (3S)-Citramalyl-CoA (R03154, EC 2.8.3.22). Catalysed by itaconate CoA-transferase: EJ357_04070.

This pathway is C5-Branched dibasic acid metabolism - Streptomyces cyaneochromogenes.
KEGG pathway scya00660
Class: Metabolism > Carbohydrate metabolism
